Adenosylcobalamin biosynthesis in Alginatibacterium sediminis

Class: Cofactor biosynthesis. Proteins placed by automatic annotation (unreviewed entries).

Sub-pathway: adenosylcobalamin from cob(II)yrinate a,c-diamide
Step 2 of 7: corrinoid adenosyltransferase (EC 2.5.1.17). Genes: cobO (DBZ36_06600, A0A420EHC4)
  2 cob(II)alamin + reduced [electron-transfer flavoprotein] + 2 ATP = 2 adenosylcob(III)alamin + 2 triphosphate + oxidized [electron-transfer flavoprotein] + 3 H(+) [RHEA:28671]
  2 cob(II)yrinate a,c diamide + reduced [electron-transfer flavoprotein] + 2 ATP = 2 adenosylcob(III)yrinate a,c-diamide + 2 triphosphate + oxidized [electron-transfer flavoprotein] + 3 H(+) [RHEA:11528]

Not placed at a step:
Other members. Genes: DBZ36_15730 (A0A420E916), cobQ (DBZ36_06595, A0A420EIT4)
